# Mismatch repair - Arcobacter suis
KEGG pathway asui03430
Organism: Arcobacter suis (Prokaryotes > Bacteria > Campylobacterota > Arcobacter)
Genes are placed on KEGG's reference pathway by orthology. The organism may not use every step.
Class: Genetic Information Processing > Replication and repair

[Genes]
* mutS (ASUIS_0581): DNA mismatch repair ATPase [K03555]
* mutS2 (ASUIS_1203): DNA mismatch binding protein, MutS2 family [K07456]
* ASUIS_2349: UvrD/REP family helicase [K03657; EC 5.6.2.4]
* rep (ASUIS_0660): ATP-dependent DNA helicase [K03657; EC 5.6.2.4]
* xseA (ASUIS_0543): exodeoxyribonuclease VII, large subunit [K03601; EC 3.1.11.6]
* xseB (ASUIS_1540): exodeoxyribonuclease VII, small subunit [K03602; EC 3.1.11.6]
* ASUIS_1360: DEDDh 3'-5' exonuclease domain family protein [K10857; EC 3.1.11.-]
* recJ (ASUIS_2523): single-stranded DNA-specific exonuclease [K07462; EC 3.1.-.-]
* ssb (ASUIS_0314): single-stranded DNA binding protein [K03111]
* dnaE (ASUIS_2529): DNA polymerase III, alpha subunit [K02337; EC 2.7.7.7]
* dnaN (ASUIS_0002): DNA polymerase III, beta subunit [K02338; EC 2.7.7.7]
* dnaX (ASUIS_0356): DNA polymerase III, gamma and tau subunits [K02343; EC 2.7.7.7]
* holA (ASUIS_0312): DNA polymerase III, delta subunit [K02340; EC 2.7.7.7]
* holB (ASUIS_1308): DNA polymerase III, delta prime subunit [K02341; EC 2.7.7.7]
* ASUIS_1184: DEDDh 3'-5' exonuclease domain family protein [K02342; EC 2.7.7.7]
* dnaQ3 (ASUIS_1717): DNA polymerase III, epsilon subunit [K02342; EC 2.7.7.7]
* dnaQ1 (ASUIS_0609): DNA polymerase III, epsilon subunit [K02342; EC 2.7.7.7]
* dnaQ2 (ASUIS_0615): DNA polymerase III, epsilon subunit [K02342; EC 2.7.7.7]
* ligA (ASUIS_1405): DNA ligase, NAD-dependent [K01972; EC 6.5.1.2]
